Hydrogen sulfide biosynthesis in Pseudohongiella spirulinae

Class: Sulfur metabolism. Proteins placed by automatic annotation (unreviewed entries).

Sub-pathway: sulfite from sulfate
Step 1 of 3: sulfate adenylyltransferase (EC 2.7.7.4). Genes: cysD (PS2015_2321, A0A0S2KF49), cysN (PS2015_2322, A0A0S2KF71)
  sulfate + ATP + H(+) = adenosine 5'-phosphosulfate + diphosphate [RHEA:18133]
Step 2 of 3: adenylyl-sulfate kinase (EC 2.7.1.25). Genes: cysC (PS2015_1735, A0A0S2KEJ0)
  adenosine 5'-phosphosulfate + ATP = 3'-phosphoadenylyl sulfate + ADP + H(+) [RHEA:24152]
